Organism: Candidatus Protofrankia datiscae Dg1, genome GCF_000177615.2 (Actinomycetota); 9 of 11 orthologous groups of one pathway present.

- PrsA, Phosphoribosylpyrophosphate synthetase (COG0462; EC 2.7.6.1): FSYMDG_RS03650 (WP_013872242.1, 324 aa)
  D-ribose 5-phosphate + ATP = 5-phospho-alpha-D-ribose 1-diphosphate + AMP + H(+)
- HisG, ATP phosphoribosyltransferase (COG0040; EC 2.4.2.17): FSYMDG_RS03300 (WP_013872180.1, 281 aa)
  1-(5-phospho-beta-D-ribosyl)-ATP + diphosphate = 5-phospho-alpha-D-ribose 1-diphosphate + ATP
- HisI2, Phosphoribosyl-ATP pyrophosphohydrolase (COG0140; EC 3.6.1.31): FSYMDG_RS03295 (WP_013872179.1, 114 aa)
  1-(5-phospho-beta-D-ribosyl)-ATP + H2O = 1-(5-phospho-beta-D-ribosyl)-5'-AMP + diphosphate + H(+)
- HisI1, Phosphoribosyl-AMP cyclohydrolase (COG0139; EC 3.5.4.19): FSYMDG_RS13930 (WP_050803532.1, 142 aa)
  1-(5-phospho-beta-D-ribosyl)-5'-AMP + H2O = 1-(5-phospho-beta-D-ribosyl)-5-[(5-phospho-beta-D-ribosylamino)methylideneamino]imidazole-4-carboxamide
- HisA, Phosphoribosylformimino-5-aminoimidazole carboxamide ribonucleotide (ProFAR) isomerase (COG0106; EC 5.3.1.16): FSYMDG_RS13985 (WP_043603659.1, 244 aa)
  1-(5-phospho-beta-D-ribosyl)-5-[(5-phospho-beta-D-ribosylamino)methylideneamino]imidazole-4-carboxamide = 5-[(5-phospho-1-deoxy-D-ribulos-1-ylimino)methylamino]-1-(5-phospho-beta-D-ribosyl)imidazole-4-carboxamide
- HisF, Imidazole glycerol-phosphate, synthase subunit (COG0107; EC 4.3.2.10): FSYMDG_RS13980 (WP_013874075.1, 274 aa)
  5-[(5-phospho-1-deoxy-D-ribulos-1-ylimino)methylamino]-1-(5-phospho-beta-D-ribosyl)imidazole-4-carboxamide + L-glutamine = D-erythro-1-(imidazol-4-yl)glycerol 3-phosphate + 5-amino-1-(5-phospho-beta-D-ribosyl)imidazole-4-carboxamide + L-glutamate + H(+)
- HisH, Imidazole glycerol-phosphate synthase, glutamine amidotransferase subunit (COG0118; EC 4.3.2.10): FSYMDG_RS12305 (WP_013873785.1, 202 aa)
  5-[(5-phospho-1-deoxy-D-ribulos-1-ylimino)methylamino]-1-(5-phospho-beta-D-ribosyl)imidazole-4-carboxamide + L-glutamine = D-erythro-1-(imidazol-4-yl)glycerol 3-phosphate + 5-amino-1-(5-phospho-beta-D-ribosyl)imidazole-4-carboxamide + L-glutamate + H(+)
- HisB2, Imidazole glycerol-phosphate dehydratase (COG0131; EC 4.2.1.19): FSYMDG_RS12310 (WP_013873786.1, 195 aa)
  D-erythro-1-(imidazol-4-yl)glycerol 3-phosphate = 3-(imidazol-4-yl)-2-oxopropyl phosphate + H2O
- HisD, Histidinol dehydrogenase (COG0141; EC 1.1.1.23): FSYMDG_RS12320 (WP_202797725.1, 431 aa)
  L-histidinol + 2 NAD(+) + H2O = L-histidine + 2 NADH + 3 H(+)
Not found in this genome: HisB1/GmhB (COG0241), HIS2 (COG1387)

Pathway or system: Histidine biosynthesis.
